A KEGG organism pathway
Organism: Flagellimonas lutaonensis (Prokaryotes > Bacteria > Bacteroidota > Flagellimonas)
Projected from a reference pathway through KEGG orthologs, so not all of it need apply to this organism.

[Reactions]
- Succinate + Quinone => Fumarate + Hydroquinone. Quinone + Succinate <=> Hydroquinone + Fumarate (R02164, EC 1.3.5.1). Catalysed by succinate dehydrogenase flavoprotein subunit: VC82_1438; succinate dehydrogenase iron-sulfur subunit: VC82_1437; succinate dehydrogenase cytochrome b subunit: VC82_1439.

[Other genes on the map]
- VC82_348: NADH dehydrogenase [K03885; EC 1.6.5.9]
- VC82_1946: protoheme IX farnesyltransferase [K02257; EC 2.5.1.141]
- VC82_1949: membrane protein [K02277; EC 7.1.1.9]
- VC82_1947: Cytochrome c oxidase subunit III [K02276; EC 7.1.1.9]
- VC82_1948: Cytochrome O ubiquinol oxidase, subunit III [K02276; EC 7.1.1.9]
- VC82_1930: cytochrome C oxidase [K02274; EC 7.1.1.9]
- VC82_1929: cytochrome C oxidase subunit II [K02275; EC 7.1.1.9]
- VC82_427: heme A synthase [K02259; EC 1.17.99.9]
- VC82_1824: bifunctional cbb3-type cytochrome C oxidase subunit I/II [K15862; EC 7.1.1.9]
- VC82_1825: cytochrome C oxidase subunit IV [K00407]
- VC82_1826: cytochrome C oxidase subunit III [K00406]
- VC82_102: Putative glycosyl hydrolase (Putative secreted protein) [K08738]
- VC82_1401: F0F1 ATP synthase subunit alpha [K02111; EC 7.1.2.2, 7.2.2.1]
- VC82_1147: ATP synthase subunit beta [K02112; EC 7.1.2.2, 7.2.2.1]
- VC82_1402: ATP synthase gamma chain [K02115]
- VC82_1400: ATP synthase subunit delta [K02113]
- VC82_1397: ATP synthase subunit a [K02108]
- VC82_1399: F0F1 ATP synthase subunit B [K02109]
- VC82_1398: ATP synthase subunit c [K02110]
- VC82_2037: inorganic pyrophosphatase [K01507; EC 3.6.1.1]
- VC82_313: Polyphosphate kinase [K00937; EC 2.7.4.1]

Name of this pathway: Oxidative phosphorylation - Flagellimonas lutaonensis
KEGG pathway mlt00190
Class: Metabolism > Energy metabolism

[Modules complete in this genome]
- Cytochrome c oxidase, cbb3-type (M00156)
- Cytochrome c oxidase, prokaryotes (M00155)
